L-histidine degradation into L-glutamate in Zootermopsis nevadensis

Class: Amino-acid degradation. Proteins placed by automatic annotation (unreviewed entries).

Sub-pathway: N-formimidoyl-L-glutamate from L-histidine
Step 1 of 3: histidine ammonia-lyase (EC 4.3.1.3). Genes: L798_09975 (A0A067R206)
  L-histidine = trans-urocanate + NH4(+) [RHEA:21232]
Step 2 of 3: urocanate hydratase (EC 4.2.1.49). Genes: L798_15738 (A0A067RTL0)
  4-imidazolone-5-propanoate = trans-urocanate + H2O [RHEA:13101]
Step 3 of 3: imidazolonepropionase (EC 3.5.2.7). Genes: L798_08310 (A0A067REA0)
  4-imidazolone-5-propanoate + H2O = N-formimidoyl-L-glutamate [RHEA:23660]

Not placed at a step:
Other members. Genes: L798_14580 (A0A067R1Q4)
